Prephenate biosynthesis in Dactylococcopsis salina PCC 8305

Class: Metabolic intermediate biosynthesis. Proteins placed by automatic annotation (unreviewed entries).

Sub-pathway: prephenate from chorismate
Step 1 of 1: chorismate mutase (EC 5.4.99.5). Genes: Dacsa_0968 (K9YRY3)
  chorismate = prephenate [RHEA:13897]
